Lysine biosynthesis in Ilumatobacter coccineus YM16-304

Genome GCF_000348785.1 (Actinomycetota); 12 of 12 orthologous groups present.

- MetL1, Aspartate kinase (COG0527; EC 2.7.2.4): YM304_RS01625 (WP_015439882.1, 416 aa)
  L-aspartate + ATP = 4-phospho-L-aspartate + ADP
- Asd, Aspartate-semialdehyde dehydrogenase (COG0136; EC 1.2.1.11): YM304_RS20650 (WP_015443676.1, 350 aa)
  L-aspartate 4-semialdehyde + phosphate + NADP(+) = 4-phospho-L-aspartate + NADPH + H(+)
- DapA, 4-hydroxy-tetrahydrodipicolinate synthase (COG0329; EC 4.3.3.7): YM304_RS08215 (WP_015441200.1, 296 aa)
  L-aspartate 4-semialdehyde + pyruvate = (2S,4S)-4-hydroxy-2,3,4,5-tetrahydrodipicolinate + H2O + H(+)
- DapB, 4-hydroxy-tetrahydrodipicolinate reductase (COG0289; EC 1.17.1.8): YM304_RS08070 (WP_015441170.1, 255 aa)
  (1) (S)-2,3,4,5-tetrahydrodipicolinate + NAD(+) + H2O = (2S,4S)-4-hydroxy-2,3,4,5-tetrahydrodipicolinate + NADH + H(+). (2) (S)-2,3,4,5-tetrahydrodipicolinate + NADP(+) + H2O = (2S,4S)-4-hydroxy-2,3,4,5-tetrahydrodipicolinate + NADPH + H(+)
- DapD, Tetrahydrodipicolinate N-succinyltransferase (COG2171; EC 2.3.1.117): YM304_RS14465 (WP_015442445.1, 316 aa)
  (S)-2,3,4,5-tetrahydrodipicolinate + succinyl-CoA + H2O = (S)-2-succinylamino-6-oxoheptanedioate + CoA
- AbgB, N-acetyldiaminopimelate deacetylase (COG1473; EC 3.5.1.47): YM304_RS17610 (WP_015443072.1, 420 aa)
  N-acetyl-(2S,6S)-2,6-diaminopimelate + H2O = (2S,6S)-2,6-diaminopimelate + acetate
- DapF, Diaminopimelate epimerase (COG0253; EC 5.1.1.7): YM304_RS13535 (WP_015442262.1, 267 aa)
  (2S,6S)-2,6-diaminopimelate = meso-2,6-diaminopimelate
- LysA, Diaminopimelate decarboxylase (COG0019; EC 4.1.1.20): YM304_RS05170 (WP_015440592.1, 426 aa), YM304_RS12835 (WP_015442123.1, 389 aa)
  meso-2,6-diaminopimelate + H(+) = L-lysine + CO2
- ARO8, 2-aminoadipate aminotransferase (COG1167; EC 2.6.1.39): YM304_RS07020 (WP_015440961.1, 463 aa), YM304_RS13295 (WP_015442215.1, 460 aa)
  L-2-aminoadipate + 2-oxoglutarate = 2-oxoadipate + L-glutamate
- LysX, LysW-2-aminoadipate ligase (COG0189; EC 6.3.2.43): YM304_RS02510 (WP_051071278.1, 304 aa), YM304_RS03550 (WP_015440268.1, 398 aa)
  [amino-group carrier protein]-C-terminal-L-glutamate + L-2-aminoadipate + ATP = [amino-group carrier protein]-C-terminal-N-(1,4-dicarboxybutan-1-yl)-L-glutamine + ADP + phosphate + H(+)
- Lys2b, 2-aminoadipate reductase (COG3320; EC 1.2.1.31): YM304_RS11145 (WP_015441787.1, 783 aa)
  (1) (S)-2-amino-6-oxohexanoate + NADP(+) + H2O = L-2-aminoadipate + NADPH + 2 H(+). (2) (S)-2-amino-6-oxohexanoate + NAD(+) + H2O = L-2-aminoadipate + NADH + 2 H(+)
- Saccharopine reductase, EC 1.5.1.10 (COG1748): YM304_RS12840 (WP_015442124.1, 403 aa), YM304_RS15695 (WP_015442689.1, 358 aa), YM304_RS24955 (WP_015439573.1, 324 aa)
